Gut microbiome atlas model msp_1152: Aminoacyl-tRNA biosynthesis
Organism: unclassified Sutterellaceae (metagenomic species pangenome msp_1152)
17 reactions.
The model file names no subsystems; reactions are grouped by the subsystem or pathway that their identifiers have in BiGG, VMH, KEGG or MetaCyc, so a group may be only a fragment of its pathway.

- ATP + H+ + L-Tyrosine + tRNA(Tyr) -> PPi + AMP + L-Tyrosyl-tRNA(Tyr) in the cytosol. L-Tyrosine:tRNA(Tyr) ligase (AMP-forming) (EC 6.1.1.1), no gene assigned.
- ATP + L-Alanine + H+ + tRNA(Ala) -> PPi + AMP + L-Alanyl-tRNA in the cytosol. L-Alanine:tRNA(Ala) ligase (AMP-forming) (EC 6.1.1.7), no gene assigned.
- ATP + L-Arginine + H+ + tRNA(Arg) -> PPi + AMP + L-Arginyl-tRNA in the cytosol. L-Arginine:tRNA(Arg) ligase (AMP-forming) (EC 6.1.1.19), no gene assigned.
- ATP + H+ + L-Cysteine + tRNA(Cys) -> PPi + AMP + L-Cysteinyl-tRNA(Cys) in the cytosol. L-Cysteine:tRNA(Cys) ligase (AMP-forming) (EC 6.1.1.16), no gene assigned.
- ATP + L-Glutamine + H+ + tRNA(Gln) -> PPi + AMP + Gln-tRNA(Gln) in the cytosol. L-Glutamine:tRNA(Gln) ligase (AMP-forming) (EC 6.1.1.18), no gene assigned.
- ATP + Glycine + H+ + tRNA(Gly) -> PPi + AMP + Glycyl-tRNA(Gly) in the cytosol. Glycine:tRNA(Gly) ligase (AMP-forming) (EC 6.1.1.14), no gene assigned.
- ATP + H+ + L-Histidine + tRNA(His) -> PPi + AMP + L-Histidyl-tRNA(His) in the cytosol. L-Histidine:tRNA(His) ligase (AMP-forming) (EC 6.1.1.21), no gene assigned.
- ATP + H+ + L-Isoleucine + tRNA(Ile) -> PPi + AMP + L-Isoleucyl-tRNA(Ile) in the cytosol. L-Isoleucine:tRNA(Ile) ligase (AMP-forming) (EC 6.1.1.5), no gene assigned.
- ATP + H+ + L-Leucine + tRNA(Leu) -> PPi + AMP + L-Leucyl-tRNA in the cytosol. L-Leucine:tRNA(Leu) ligase (AMP-forming) (EC 6.1.1.4), no gene assigned.
- ATP + L-Methionine + H+ + tRNA(Met) -> PPi + AMP + L-Methionyl-tRNA in the cytosol. L-Methionine:tRNAMet ligase (AMP-forming) (EC 6.1.1.10), no gene assigned.
- ATP + L-Phenylalanine + H+ + tRNA(Phe) -> PPi + AMP + L-Phenylalanyl-tRNA(Phe) in the cytosol. L-Phenylalanine:tRNA(Ala) ligase (AMP-forming) (EC 6.1.1.20), no gene assigned.
- ATP + H+ + L-Proline + tRNA(Pro) -> PPi + AMP + L-Prolyl-tRNA(Pro) in the cytosol. L-Proline:tRNA(Pro) ligase (AMP-forming) (EC 6.1.1.15), no gene assigned.
- ATP + L-Serine + tRNA(Ser) -> PPi + AMP + L-Seryl-tRNA(Ser) in the cytosol. L-Serine:tRNA(Ser) ligase (AMP-forming) (EC 6.1.1.11), no gene assigned.
- ATP + L-Threonine + tRNA(Thr) -> PPi + AMP + L-Threonyl-tRNA(Thr) in the cytosol. L-Threonine:tRNA(Thr) ligase (AMP-forming) (EC 6.1.1.3), no gene assigned.
- ATP + L-Tryptophan + H+ + tRNA(Trp) -> PPi + AMP + L-Tryptophanyl-tRNA(Trp) in the cytosol. L-Tryptophan -tRNA(Trp) ligase (AMP-forming) (EC 6.1.1.2), no gene assigned.
- ATP + H+ + L-Valine + tRNA(Val) -> PPi + AMP + L-Valyl-tRNA(Val) in the cytosol. L-Valine:tRNAVal ligase (AMP-forming) (EC 6.1.1.9), no gene assigned.
- ATP + L-Aspartate + H+ + tRNA(Asp) -> PPi + AMP + L-Aspartyl-tRNA(Asp) in the cytosol. L-Aspartate:tRNA(Asp) ligase (AMP-forming) (EC 6.1.1.12, 6.1.1.23), no gene assigned.